One subsystem of EMBL GEMs Desulfovibrio zosterae DSM 11974, a genome-scale metabolic model of Desulfovibrio zosterae DSM 11974: 3 reactions and 3 genes.
The model file names no subsystems; reactions are grouped by the subsystem or pathway that their identifiers have in BiGG, VMH, KEGG or MetaCyc, so a group may be only a fragment of its pathway.

- D-Fructose 1-phosphate <-> Dihydroxyacetone phosphate + D-Glyceraldehyde in the cytosol. D Fructose 1 phosphate D glyceraldehyde 3 phosphate lyase (EC 4.1.2.13), encoded by WP_027721087.1.
- GTP + H+ + D-Mannose 1-phosphate -> GDP-D-mannose + Diphosphate in the cytosol. Mannose 1 phosphate guanylyltransferase (EC 2.7.7.13), encoded by WP_027720305.1.
- NAD+ + D-Sorbitol -> D-Fructose + H+ + NADH in the cytosol. D sorbitol dehydrogenase  D fructose producing (EC 1.1.1.15), encoded by WP_027721995.1.

Subsystem: Fructose and mannose metabolism